Phospholipid metabolism in Anaerospora hongkongensis

Class: Lipid metabolism. Proteins placed by automatic annotation (unreviewed entries).

Member: acyl phosphate:glycerol-3-phosphate acyltransferase (EC 2.3.1.275). Genes: plsY (EV210_101243, A0A4R1Q4U4)
  an acyl phosphate + sn-glycerol 3-phosphate = a 1-acyl-sn-glycero-3-phosphate + phosphate [RHEA:34075]
Member: phosphate acyltransferase (EC 2.3.1.274). Genes: plsX (EV210_101432, A0A4R1QCM2)
  a fatty acyl-[ACP] + phosphate = an acyl phosphate + holo-[ACP] [RHEA:42292]
